RNA polymerase - Apis cerana (Asiatic honeybee)
KEGG pathway acer03020
Organism: Apis cerana (Asiatic honeybee) (Eukaryotes > Animals > Insects > Hymenoptera)
Genes are placed on KEGG's reference pathway by orthology. The organism may not use every step.
Class: Genetic Information Processing > Transcription

Genes:
* RpII140 (107992692): DNA-directed RNA polymerase II subunit RPB2 [K03010; EC 2.7.7.6]
* 108003080: DNA-directed RNA polymerase II subunit RPB1 [K03006; EC 2.7.7.6]
* RpII33 (107999551): DNA-directed RNA polymerase II subunit RPB3 [K03011]
* Rpb11 (107997314): DNA-directed RNA polymerase II subunit RPB11 [K03008]
* Rpb7 (107997042): DNA-directed RNA polymerase II subunit RPB7 isoform X1 [K03015]
* RpII15 (108002411): DNA-directed RNA polymerase II subunit RPB9 [K03017]
* Polr2M (108003217): DNA-directed RNA polymerase II subunit GRINL1A [K21987]
* RpIII128 (108003059): DNA-directed RNA polymerase III subunit RPC2 [K03021; EC 2.7.7.6]
* 108003312: DNA-directed RNA polymerase III subunit RPC1 isoform X1 [K03018; EC 2.7.7.6]
* l(2)37Cg (107996700): probable DNA-directed RNA polymerases I and III subunit RPAC2 [K03020]
* Polr1C (107998904): DNA-directed RNA polymerases I and III subunit RPAC1 isoform X1 [K03027]
* Polr3C (107993824): DNA-directed RNA polymerase III subunit RPC3 [K03023]
* RpIIIC53 (107999489): DNA-directed RNA polymerase III subunit RPC4 [K03026]
* Polr3E (108004446): DNA-directed RNA polymerase III subunit RPC5 [K14721]
* Polr3F (107994370): probable DNA-directed RNA polymerase III subunit RPC6 [K03025]
* 108003962: DNA-directed RNA polymerase III subunit RPC6-like [K03025]
* Polr3G (108001135): DNA-directed RNA polymerase III subunit RPC7-like [K03024]
* Polr3H (107999349): DNA-directed RNA polymerase III subunit RPC8 [K03022]
* crcp (107998131): DNA-directed RNA polymerase III subunit RPC9 [K25304]
* Tcs1 (107996992): DNA-directed RNA polymerase III subunit RPC10 [K03019]
* RpI135 (107999166): DNA-directed RNA polymerase I subunit RPA2 isoform X1 [K03002; EC 2.7.7.6]
* RpI1 (107995136): DNA-directed RNA polymerase I subunit RPA1 [K02999; EC 2.7.7.6]
* RpI12 (114576758): DNA-directed RNA polymerase I subunit RPA12-like [K03000]
* Polr1F (107998505): putative histone-lysine N-methyltransferase 1 [K03004]
* 107993276: uncharacterized protein LOC107993276 [K03005]
* Rpb5 (107995602): DNA-directed RNA polymerases I, II, and III subunit RPABC1 [K03013]
* RpII18 (107998665): DNA-directed RNA polymerases I, II, and III subunit RPABC2 [K03014]
* Rpb8 (107997579): DNA-directed RNA polymerases I, II, and III subunit RPABC3 isoform X1 [K03016]
* Rpb12 (107996972): DNA-directed RNA polymerases I, II, and III subunit RPABC4 [K03009]
* Rpb10 (108001617): DNA-directed RNA polymerases I, II, and III subunit RPABC5 [K03007]
